Protein lipoylation via exogenous pathway in Natranaerobius thermophilus JW/NM-WN-LF

Class: Protein modification. Proteins placed by automatic annotation (unreviewed entries).

Sub-pathway: protein N(6)-(lipoyl)lysine from lipoate
Step 1 of 2: lipoate--protein ligase (EC 6.3.1.20). Genes: Nther_2184 (B2A7X8)
  L-lysyl-[lipoyl-carrier protein] + (R)-lipoate + ATP = N(6)-[(R)-lipoyl]-L-lysyl-[lipoyl-carrier protein] + AMP + diphosphate + H(+) [RHEA:49288]
